One subsystem of 16bestgem Saccharina latissima FEMALE, a genome-scale metabolic model of Saccharina latissima: 22 reactions and 29 genes.

1. 3-oxo-(11Z)-icos-11-enoyl-CoA synthase
   malonyl-CoA + oleoyl-CoA + H+ -> (11Z)-3-oxoicosa-11-enoyl-CoA + CO2 + CoA  (cytosol)
   Genes: (S_latissima_F_contig663_14388_1) or (S_latissima_F_contig637_14176_1) or (S_latissima_F_contig930_17076_1) or (S_latissima_F_contig84_16267_1) or (S_latissima_F_contig190_5490_1) or (S_latissima_F_contig2860_8907_1) or (S_latissima_F_contig651_14290_1) or (S_latissima_F_contig651_14291_1)

2. RXN-14484
   (11Z)-3-oxoicosa-11-enoyl-CoA + NADPH + H+ -> 3R-hydroxy-(11Z)-eicos-11-enoyl-CoA + NADP+  (cytosol)
   Genes: (S_latissima_F_contig578_13554_1 and S_latissima_F_contig578_13553_1) or (S_latissima_F_contig270_8432_1)

3. RXN-14485
   3R-hydroxy-(11Z)-eicos-11-enoyl-CoA -> (2E,11Z)-icosa-2,11-dienoyl-CoA + H2O  (cytosol)
   Genes: (S_latissima_F_contig941_17160_1) or (S_latissima_F_contig26_8123_1)

4. RXN-14486
   (2E,11Z)-icosa-2,11-dienoyl-CoA + NADPH + H+ -> (11Z)-icosenoyl-CoA + NADP+  (cytosol)
   Genes: S_latissima_F_contig2475_7755_1

5. RXN-16158
   (11Z)-icosenoyl-CoA + a glycerolipid <-> a [glycerolipid]-(11Z)-eicosenoate + CoA  (cytosol)
   Genes: (S_latissima_F_contig90_16837_1) or (S_latissima_F_contig157_3928_1) or (S_latissima_F_contig723_15112_1) or (S_latissima_F_contig165_4356_1) or (S_latissima_F_contig971_17476_1) or (S_latissima_F_contig90_16838_1 and S_latissima_F_contig90_16837_1) or (S_latissima_F_contig90_16839_1) or (S_latissima_F_contig351_10315_1) or (S_latissima_F_contig90_16838_1 and S_latissima_F_contig90_16837_1 and S_latissima_F_contig90_16839_1) or (S_latissima_F_contig1477_3436_1 and S_latissima_F_contig1138_1150_1) or (S_latissima_F_contig971_17475_1)

6. oleoyl-CoA 12-hydroxylase
   a [glycerolipid]-(11Z)-eicosenoate + 2 a ferrocytochrome b5 + dioxygen + 2 H+ -> a [glycerolipid]-lesquerolate + 2 a ferricytochrome b5 + H2O  (cytosol)
   Genes: (S_latissima_F_contig43_11607_1) or (S_latissima_F_contig49_12379_1) or (S_latissima_F_contig1023_210_1)

7. RXN-14491
   a [glycerolipid]-lesquerolate + dioxygen + 2 a ferrocytochrome b5 + 2 H+ -> a [glycerolipid]-auricolate + 2 H2O + 2 a ferricytochrome b5  (cytosol)
   Genes: (S_latissima_F_contig602_13842_1) or (S_latissima_F_contig1023_210_1)

8. RXN-16157
   auricoloyl-CoA + a glycerolipid <-> a [glycerolipid]-auricolate + CoA  (cytosol)
   Genes: (S_latissima_F_contig90_16837_1) or (S_latissima_F_contig157_3928_1) or (S_latissima_F_contig723_15112_1) or (S_latissima_F_contig165_4356_1) or (S_latissima_F_contig971_17476_1) or (S_latissima_F_contig90_16838_1 and S_latissima_F_contig90_16837_1) or (S_latissima_F_contig90_16839_1) or (S_latissima_F_contig351_10315_1) or (S_latissima_F_contig90_16838_1 and S_latissima_F_contig90_16837_1 and S_latissima_F_contig90_16839_1) or (S_latissima_F_contig1477_3436_1 and S_latissima_F_contig1138_1150_1) or (S_latissima_F_contig971_17475_1)

9. 3-oxo-lesqueroloyl-CoA synthase
   malonyl-CoA + ricinoleoyl-CoA + H+ -> 3-oxo-lesqueroloyl-CoA + CoA + CO2  (cytosol)
   Genes: (S_latissima_F_contig190_5490_1) or (S_latissima_F_contig930_17076_1) or (S_latissima_F_contig651_14290_1) or (S_latissima_F_contig637_14176_1) or (S_latissima_F_contig84_16267_1) or (S_latissima_F_contig663_14388_1) or (S_latissima_F_contig2860_8907_1) or (S_latissima_F_contig651_14291_1)

10. 3-oxo-lesqueroloyl-CoA reductase
   3-oxo-lesqueroloyl-CoA + NADPH + H+ -> 3R-hydroxy-lesqueroloyl-CoA + NADP+  (cytosol)
   Genes: (S_latissima_F_contig578_13554_1 and S_latissima_F_contig578_13553_1) or (S_latissima_F_contig270_8432_1)

11. 3-hydroxy-lesqueroloyl-CoA dehydratase
   3R-hydroxy-lesqueroloyl-CoA -> trans-lesqueroloyl-CoA + H2O  (cytosol)
   Genes: (S_latissima_F_contig941_17160_1) or (S_latissima_F_contig26_8123_1)

12. trans-lesqueroloyl-CoA reductase
   trans-lesqueroloyl-CoA + NADPH + H+ -> lesqueroloyl-CoA + NADP+  (cytosol)
   Genes: S_latissima_F_contig2475_7755_1

13. RXN-16152
   lesqueroloyl-CoA + a glycerolipid -> a [glycerolipid]-lesquerolate + CoA  (cytosol)
   Genes: (S_latissima_F_contig90_16837_1) or (S_latissima_F_contig723_15112_1) or (S_latissima_F_contig157_3928_1) or (S_latissima_F_contig971_17476_1) or (S_latissima_F_contig165_4356_1) or (S_latissima_F_contig90_16838_1 and S_latissima_F_contig90_16837_1) or (S_latissima_F_contig90_16839_1) or (S_latissima_F_contig351_10315_1) or (S_latissima_F_contig90_16838_1 and S_latissima_F_contig90_16837_1 and S_latissima_F_contig90_16839_1) or (S_latissima_F_contig1477_3436_1 and S_latissima_F_contig1138_1150_1) or (S_latissima_F_contig971_17475_1)

14. RXN-16150
   a glycerolipid + densipoloyl-CoA <-> a [glycerolipid]-densipolate + CoA  (cytosol)
   Genes: (S_latissima_F_contig90_16837_1) or (S_latissima_F_contig723_15112_1) or (S_latissima_F_contig157_3928_1) or (S_latissima_F_contig971_17476_1) or (S_latissima_F_contig165_4356_1) or (S_latissima_F_contig90_16838_1 and S_latissima_F_contig90_16837_1) or (S_latissima_F_contig90_16839_1) or (S_latissima_F_contig351_10315_1) or (S_latissima_F_contig90_16838_1 and S_latissima_F_contig90_16837_1 and S_latissima_F_contig90_16839_1) or (S_latissima_F_contig1477_3436_1 and S_latissima_F_contig1138_1150_1) or (S_latissima_F_contig971_17475_1)

15. RXN-16151
   ricinoleoyl-CoA + a glycerolipid <-> a [glycerolipid]-ricinoleate + CoA  (cytosol)
   Genes: (S_latissima_F_contig90_16837_1) or (S_latissima_F_contig723_15112_1) or (S_latissima_F_contig157_3928_1) or (S_latissima_F_contig971_17476_1) or (S_latissima_F_contig165_4356_1) or (S_latissima_F_contig90_16838_1 and S_latissima_F_contig90_16837_1) or (S_latissima_F_contig90_16839_1) or (S_latissima_F_contig351_10315_1) or (S_latissima_F_contig90_16838_1 and S_latissima_F_contig90_16837_1 and S_latissima_F_contig90_16839_1) or (S_latissima_F_contig1477_3436_1 and S_latissima_F_contig1138_1150_1) or (S_latissima_F_contig971_17475_1)

16. RXN-16149
   a [glycerolipid]-ricinoleate + dioxygen + 2 a ferrocytochrome b5 + 2 H+ -> a [glycerolipid]-densipolate + 2 H2O + 2 a ferricytochrome b5  (cytosol)
   Genes: (S_latissima_F_contig1023_210_1) or (S_latissima_F_contig602_13842_1)

17. RXN-16153
   malonyl-CoA + densipoloyl-CoA + H+ -> 3-oxoauricoloyl-CoA + CoA + CO2  (cytosol)
   Genes: (S_latissima_F_contig637_14176_1) or (S_latissima_F_contig930_17076_1) or (S_latissima_F_contig190_5490_1) or (S_latissima_F_contig651_14290_1) or (S_latissima_F_contig84_16267_1) or (S_latissima_F_contig663_14388_1) or (S_latissima_F_contig651_14291_1) or (S_latissima_F_contig2860_8907_1)

18. RXN-16154
   3-oxoauricoloyl-CoA + NADPH + H+ -> (3R)-hydroxy-auricoloyl-CoA + NADP+  (cytosol)
   Genes: (S_latissima_F_contig578_13554_1 and S_latissima_F_contig578_13553_1) or (S_latissima_F_contig270_8432_1)

19. RXN-16155
   (3R)-hydroxy-auricoloyl-CoA -> (2E,11Z,17Z)-14R-hydroxy-icosa-11,17-trienoyl-CoA + H2O  (cytosol)
   Genes: (S_latissima_F_contig26_8123_1) or (S_latissima_F_contig941_17160_1)

20. RXN-16156
   (2E,11Z,17Z)-14R-hydroxy-icosa-11,17-trienoyl-CoA + NADPH + H+ -> auricoloyl-CoA + NADP+  (cytosol)
   Genes: S_latissima_F_contig2475_7755_1

21. RXN-9670
   oleoyl-CoA + a glycerolipid <-> a [glycerolipid]-oleate + CoA  (cytosol)
   Genes: (S_latissima_F_contig90_16837_1) or (S_latissima_F_contig157_3928_1) or (S_latissima_F_contig971_17476_1) or (S_latissima_F_contig723_15112_1) or (S_latissima_F_contig165_4356_1) or (S_latissima_F_contig90_16838_1 and S_latissima_F_contig90_16837_1 and S_latissima_F_contig90_16839_1) or (S_latissima_F_contig1477_3436_1 and S_latissima_F_contig1138_1150_1) or (S_latissima_F_contig971_17475_1) or (S_latissima_F_contig90_16838_1 and S_latissima_F_contig90_16837_1) or (S_latissima_F_contig90_16839_1) or (S_latissima_F_contig351_10315_1)

22. RXN-16148
   dioxygen + 2 a ferrocytochrome b5 + 2 H+ + a [glycerolipid]-oleate -> a [glycerolipid]-ricinoleate + H2O + 2 a ferricytochrome b5  (cytosol)
   Genes: (S_latissima_F_contig49_12379_1) or (S_latissima_F_contig1023_210_1) or (S_latissima_F_contig43_11607_1)

Genes: S_latissima_F_contig663_14388_1, S_latissima_F_contig637_14176_1, S_latissima_F_contig930_17076_1, S_latissima_F_contig84_16267_1, S_latissima_F_contig190_5490_1, S_latissima_F_contig2860_8907_1, S_latissima_F_contig651_14290_1, S_latissima_F_contig651_14291_1, S_latissima_F_contig578_13554_1, S_latissima_F_contig578_13553_1, S_latissima_F_contig270_8432_1, S_latissima_F_contig941_17160_1, S_latissima_F_contig26_8123_1, S_latissima_F_contig2475_7755_1, S_latissima_F_contig43_11607_1, S_latissima_F_contig49_12379_1, S_latissima_F_contig1023_210_1, S_latissima_F_contig602_13842_1, S_latissima_F_contig90_16837_1, S_latissima_F_contig723_15112_1, S_latissima_F_contig157_3928_1, S_latissima_F_contig971_17476_1, S_latissima_F_contig165_4356_1, S_latissima_F_contig90_16838_1, S_latissima_F_contig90_16839_1, S_latissima_F_contig351_10315_1, S_latissima_F_contig1477_3436_1, S_latissima_F_contig1138_1150_1, S_latissima_F_contig971_17475_1

Subsystem: hydroxylated fatty acid biosynthesis (plants)